D-alanine biosynthesis in Aestuariirhabdus litorea

Class: Amino-acid biosynthesis. Proteins placed by automatic annotation (unreviewed entries).

Sub-pathway: D-alanine from L-alanine
Step 1 of 1: alanine racemase (EC 5.1.1.1). Genes: alr (D0544_14565, A0A3P3VK02)
  L-alanine = D-alanine [RHEA:20249]
